Chloroalkane and chloroalkene degradation - Streptococcus equi subsp. zooepidemicus H70
KEGG pathway seq00625
Organism: Streptococcus equi subsp. zooepidemicus H70 (Prokaryotes > Bacteria > Bacilli > Streptococcus)
Projected from a reference pathway through KEGG orthologs, so not all of it need apply to this organism.
Class: Metabolism > Xenobiotics biodegradation and metabolism

Reactions:
trans-3-Chloro-2-propene-1-ol => trans-3-Chloroallyl aldehyde. trans-3-Chloro-2-propene-1-ol + NAD+ <=> trans-3-Chloroallyl aldehyde + NADH + H+ (R05233, EC 1.1.1.1). Catalysed by acetaldehyde dehydrogenase / alcohol dehydrogenase: SZO_00440; alcohol dehydrogenase, propanol-preferring: SZO_00460.
cis-3-Chloro-2-propene-1-ol => cis-3-Chloroallyl aldehyde. cis-3-Chloro-2-propene-1-ol + NAD+ <=> cis-3-Chloroallyl aldehyde + NADH + H+ (R05234, EC 1.1.1.1). Catalysed by acetaldehyde dehydrogenase / alcohol dehydrogenase: SZO_00440; alcohol dehydrogenase, propanol-preferring: SZO_00460.

Compounds on the reference map, across all species:
CO2; Acetyl-CoA; Glyoxylate; Formate; Formaldehyde; Acetaldehyde; Glycolate; Oxalate; 3-Oxopropanoate; CO; Ethylene glycol; Acetylene; Dichloromethane; Ethylene; Ethylene oxide; trans-1,3-Dichloropropene; cis-1,3-Dichloropropene; trans-3-Chloro-2-propene-1-ol; cis-3-Chloro-2-propene-1-ol; trans-3-Chloroallyl aldehyde; trans-3-Chloroacrylic acid; cis-3-Chloroacrylic acid; 1,2-Dichloroethane; 2-Chloroethanol; Chloroacetaldehyde; Chloroacetic acid; Tetrachloroethene; Trichloroethene; trans-1,2-Dichloroethene; cis-1,2-Dichloroethene; Vinyl chloride; Trichloroethanol; TCE epoxide; Dichloroacetate; Trichloroacetate; Chloral; cis-3-Chloroallyl aldehyde; 1,1,1-Trichloroethane; 1,1-Dichloroethane; Chloroethane; Chloroethylene oxide; 2-Hydroxyethyl-CoM; 2-Chloro-2-hydroxyethyl-CoM

Related pathways:
Pyruvate metabolism; Glyoxylate and dicarboxylate metabolism; Methane metabolism
